Pathway: Efferocytosis - Rhizobium sp. Kim5
KEGG pathway rhk04148
Organism: Rhizobium sp. Kim5 (Prokaryotes > Bacteria > Alphaproteobacteria > Rhizobium)
Derived from the reference map by orthology, which does not show that the pathway is active here.
Class: Cellular Processes > Transport and catabolism

## Genes
arcB (Kim5_CH04209): arginase [K01476; EC 3.5.3.1]
Kim5_CH03988: ornithine/DAP/Arg decarboxylase protein [K01581; EC 4.1.1.17]
petA (Kim5_CH03303): ubiquinol--cytochrome-c reductase iron-sulfur subunit [K00411; EC 7.1.1.8]
